Organism: Hordeum vulgare
Source: MapMan bin assignment (PLAZA 5.0)

Group-II intron (15):
Horvu_MOREX_1H01G081300 Horvu_MOREX_1H01G389000 Horvu_MOREX_1H01G534500 Horvu_MOREX_1H01G582900 Horvu_MOREX_2H01G286800 Horvu_MOREX_2H01G761600 Horvu_MOREX_3H01G048500 Horvu_MOREX_3H01G258500 Horvu_MOREX_3H01G265300 Horvu_MOREX_3H01G382800 Horvu_MOREX_3H01G482300 Horvu_MOREX_6H01G478500 Horvu_MOREX_7H01G314400 Horvu_MOREX_7H01G732300 Horvu_MOREX_Un01G099900

Factor (1):
Horvu_MOREX_2H01G485000

Factor (1):
Horvu_MOREX_7H01G315200

Factor (1):
Horvu_MOREX_6H01G414100

Factor (2):
Horvu_MOREX_1H01G331800, Horvu_MOREX_5H01G737200

Factor (1):
Horvu_MOREX_7H01G270800

MapMan bin: RNA processing > organelle machinery > pre-mRNA splicing > plastidial RNA splicing
Identifier: 16.11.4.1
Parent bin: RNA processing > organelle machinery > pre-mRNA splicing
Child terms with annotated genes: RNA processing > organelle machinery > pre-mRNA splicing > plastidial RNA splicing > group-II intron splicing (15); RNA processing > organelle machinery > pre-mRNA splicing > plastidial RNA splicing > splicing factor (CFM2) (1); RNA processing > organelle machinery > pre-mRNA splicing > plastidial RNA splicing > splicing factor (CFM3) (1); RNA processing > organelle machinery > pre-mRNA splicing > plastidial RNA splicing > splicing factor (OTP51) (1); RNA processing > organelle machinery > pre-mRNA splicing > plastidial RNA splicing > splicing factor (OTP70) (2); RNA processing > organelle machinery > pre-mRNA splicing > plastidial RNA splicing > splicing factor (HPE1) (1)
